A KEGG organism pathway
Organism: Cyanothece sp. PCC 7425 (Prokaryotes > Bacteria > Cyanobacteriota > Cyanothece)
Genes are placed on KEGG's reference pathway by orthology. The organism may not use every step.

Reaction sequence 1:
1. alpha-D-Glucose => alpha-D-Glucose 6-phosphate. ATP + alpha-D-Glucose <=> ADP + alpha-D-Glucose 6-phosphate (R01786, EC 2.7.1.2). Catalysed by glucokinase: Cyan7425_0624; glucokinase: Cyan7425_2550.
2. alpha-D-Glucose 6-phosphate <=> D-Fructose 6-phosphate (R13199, EC 5.3.1.9). Catalysed by glucose-6-phosphate isomerase: Cyan7425_0747.
3. D-Fructose 6-phosphate => D-Fructose 1,6-bisphosphate. ATP + D-Fructose 6-phosphate <=> ADP + D-Fructose 1,6-bisphosphate (R00756, EC 2.7.1.11). Catalysed by ATP-dependent phosphofructokinase / diphosphate-dependent phosphofructokinase: Cyan7425_2651, Cyan7425_4626.
4. D-Fructose 1,6-bisphosphate <=> Glycerone phosphate + D-Glyceraldehyde 3-phosphate (R01068, EC 4.1.2.13). Catalysed by fructose-bisphosphate aldolase, class I: Cyan7425_2028; fructose-bisphosphate aldolase, class II: Cyan7425_2029.
5. Glycerone phosphate <=> D-Glyceraldehyde 3-phosphate. D-Glyceraldehyde 3-phosphate <=> Glycerone phosphate (R01015, EC 5.3.1.1). Catalysed by triosephosphate isomerase (TIM): Cyan7425_3369.
6. D-Glyceraldehyde 3-phosphate <=> 3-Phospho-D-glyceroyl phosphate. D-Glyceraldehyde 3-phosphate + Orthophosphate + NAD+ <=> 3-Phospho-D-glyceroyl phosphate + NADH + H+ (R01061, EC 1.2.1.12, 1.2.1.59). Catalysed by glyceraldehyde 3-phosphate dehydrogenase (phosphorylating): Cyan7425_0425; glyceraldehyde-3-phosphate dehydrogenase (NAD(P)+) (phosphorylating): Cyan7425_0946. Alternatively: D-Glyceraldehyde 3-phosphate + Orthophosphate + NADP+ <=> 3-Phospho-D-glyceroyl phosphate + NADPH + H+ (R01063, EC 1.2.1.59). Catalysed by glyceraldehyde-3-phosphate dehydrogenase (NAD(P)+) (phosphorylating): Cyan7425_0946.
7. 3-Phospho-D-glyceroyl phosphate <=> 3-Phospho-D-glycerate. ATP + 3-Phospho-D-glycerate <=> ADP + 3-Phospho-D-glyceroyl phosphate (R01512, EC 2.7.2.3). Catalysed by phosphoglycerate kinase: Cyan7425_0958.
8. 3-Phospho-D-glycerate <=> 2-Phospho-D-glycerate. 2-Phospho-D-glycerate <=> 3-Phospho-D-glycerate (R01518, EC 5.4.2.12). Catalysed by 2,3-bisphosphoglycerate-independent phosphoglycerate mutase: Cyan7425_4040.
9. 2-Phospho-D-glycerate <=> Phosphoenolpyruvate. 2-Phospho-D-glycerate <=> Phosphoenolpyruvate + H2O (R00658, EC 4.2.1.11). Catalysed by enolase 1/2/3: Cyan7425_3486.
10. Phosphoenolpyruvate => Pyruvate. ATP + Pyruvate <=> ADP + Phosphoenolpyruvate (R00200, EC 2.7.1.40). Catalysed by pyruvate kinase: Cyan7425_1376, Cyan7425_1850, Cyan7425_3905.

Reaction sequence 2:
1. Pyruvate + Thiamin diphosphate => 2-(alpha-Hydroxyethyl)thiamine diphosphate. Pyruvate + Thiamin diphosphate <=> 2-(alpha-Hydroxyethyl)thiamine diphosphate + CO2 (R00014, EC 1.2.4.1). Catalysed by pyruvate dehydrogenase E1 component subunit alpha: Cyan7425_0984; pyruvate dehydrogenase E1 component subunit beta: Cyan7425_5126.
2. 2-(alpha-Hydroxyethyl)thiamine diphosphate + Enzyme N6-(lipoyl)lysine <=> [Dihydrolipoyllysine-residue acetyltransferase] S-acetyldihydrolipoyllysine + Thiamin diphosphate (R03270, EC 1.2.4.1). Catalysed by pyruvate dehydrogenase E1 component subunit alpha: Cyan7425_0984; pyruvate dehydrogenase E1 component subunit beta: Cyan7425_5126.
3. [Dihydrolipoyllysine-residue acetyltransferase] S-acetyldihydrolipoyllysine <=> Acetyl-CoA + Enzyme N6-(dihydrolipoyl)lysine. Acetyl-CoA + Enzyme N6-(dihydrolipoyl)lysine <=> CoA + [Dihydrolipoyllysine-residue acetyltransferase] S-acetyldihydrolipoyllysine (R02569, EC 2.3.1.12). Catalysed by pyruvate dehydrogenase E2 component (dihydrolipoyllysine-residue acetyltransferase): Cyan7425_4977.
  Alternative to steps 1-3: Pyruvate => Acetyl-CoA. Pyruvate + CoA + NAD+ <=> Acetyl-CoA + CO2 + NADH + H+ (R00209, EC 1.2.1.104). Catalysed by pyruvate dehydrogenase E1 component subunit alpha: Cyan7425_0984; pyruvate dehydrogenase E1 component subunit beta: Cyan7425_5126; dihydrolipoyl dehydrogenase: Cyan7425_5041; pyruvate dehydrogenase E2 component (dihydrolipoyllysine-residue acetyltransferase): Cyan7425_4977. Alternatively: 2 Reduced ferredoxin + Acetyl-CoA + CO2 + 2 H+ <=> 2 Oxidized ferredoxin + Pyruvate + CoA (R01196, EC 1.2.7.1). Catalysed by pyruvate-ferredoxin/flavodoxin oxidoreductase: Cyan7425_4369. Alternatively: Pyruvate + CoA + Oxidized flavodoxin <=> Acetyl-CoA + CO2 + Reduced flavodoxin (R10866, EC 1.2.8.1). Catalysed by pyruvate-ferredoxin/flavodoxin oxidoreductase: Cyan7425_4369.
4. Enzyme N6-(dihydrolipoyl)lysine <=> Enzyme N6-(lipoyl)lysine. Enzyme N6-(dihydrolipoyl)lysine + NAD+ <=> Enzyme N6-(lipoyl)lysine + NADH + H+ (R07618, EC 1.8.1.4). Catalysed by dihydrolipoyl dehydrogenase: Cyan7425_5041.

Further reactions:
  D-Fructose 1,6-bisphosphate => D-Fructose 6-phosphate. D-Fructose 1,6-bisphosphate + H2O <=> D-Fructose 6-phosphate + Orthophosphate (R00762, EC 3.1.3.11). Catalysed by fructose-1,6-bisphosphatase I: Cyan7425_3429; fructose-1,6-bisphosphatase II / sedoheptulose-1,7-bisphosphatase: Cyan7425_3502.
  beta-D-Glucose => beta-D-Glucose 6-phosphate. ATP + beta-D-Glucose <=> ADP + beta-D-Glucose 6-phosphate (R01600, EC 2.7.1.2). Catalysed by glucokinase: Cyan7425_0624; glucokinase: Cyan7425_2550.
  alpha-D-Glucose 6-phosphate <=> beta-D-Glucose 6-phosphate (R02739, EC 5.3.1.9). Catalysed by glucose-6-phosphate isomerase: Cyan7425_0747.
  alpha-D-Glucose 6-phosphate <=> beta-D-Fructose 6-phosphate (R02740, EC 5.3.1.9). Catalysed by glucose-6-phosphate isomerase: Cyan7425_0747.
  D-Fructose 6-phosphate <=> D-Fructose 1,6-bisphosphate. Diphosphate + D-Fructose 6-phosphate <=> Orthophosphate + D-Fructose 1,6-bisphosphate (R00764, EC 2.7.1.90). Catalysed by ATP-dependent phosphofructokinase / diphosphate-dependent phosphofructokinase: Cyan7425_2651, Cyan7425_4626.
  Pyruvate <=> Phosphoenolpyruvate. ATP + Pyruvate + H2O <=> AMP + Phosphoenolpyruvate + Orthophosphate (R00199, EC 2.7.9.2). Catalysed by pyruvate, water dikinase: Cyan7425_2010, Cyan7425_2277, Cyan7425_4726.
  Acetate => Acetyl-CoA. ATP + Acetate + CoA <=> AMP + Diphosphate + Acetyl-CoA (R00235, EC 6.2.1.1). Catalysed by acetyl-CoA synthetase: Cyan7425_3887.
  Ethanol <=> Acetaldehyde. Ethanol + NAD+ <=> Acetaldehyde + NADH + H+ (R00754, EC 1.1.1.1). Catalysed by S-(hydroxymethyl)glutathione dehydrogenase / alcohol dehydrogenase: Cyan7425_4034; acetaldehyde dehydrogenase / alcohol dehydrogenase: Cyan7425_4050; alcohol dehydrogenase, propanol-preferring: Cyan7425_3850.
  D-Glucose 1-phosphate <=> alpha-D-Glucose 6-phosphate (R00959, EC 5.4.2.2). Catalysed by phosphoglucomutase: Cyan7425_0424.

Name of this pathway: Glycolysis / Gluconeogenesis - Cyanothece sp. PCC 7425
KEGG pathway cyn00010
Class: Metabolism > Carbohydrate metabolism

Modules complete in this genome:
  Glycolysis, core module involving three-carbon compounds (M00002)
  Glycolysis (Embden-Meyerhof pathway), glucose => pyruvate (M00001)
  Pyruvate oxidation, pyruvate => acetyl-CoA (M00307)
